One subsystem of EMBL GEMs Ramlibacter tataouinensis 5 10, a genome-scale metabolic model of Ramlibacter tataouinensis 5 10: 21 reactions and 32 genes.
The model file names no subsystems; reactions are grouped by the subsystem or pathway that their identifiers have in BiGG, VMH, KEGG or MetaCyc, so a group may be only a fragment of its pathway.

- D-Erythrose 4-phosphate + H2O + Phosphoenolpyruvate → 2-Dehydro-3-deoxy-D-arabino-heptonate 7-phosphate + Phosphate in the cytosol. 3-deoxy-D-arabino-heptulosonate 7-phosphate synthetase (EC 2.5.1.54), encoded by WP_061496463.1 or WP_061500423.1.
- 2-Dehydro-3-deoxy-D-arabino-heptonate 7-phosphate → 3-Dehydroquinate + Phosphate in the cytosol. 3-dehydroquinate synthase (EC 4.2.3.4), encoded by WP_061500701.1.
- 3-Dehydroquinate → 3-Dehydroshikimate + H2O in the cytosol. 3-dehydroquinate dehydratase, irreversible (EC 4.2.1.10), encoded by WP_061495813.1 or WP_061503591.1 or WP_061503911.1.
- 3-Dehydroshikimate + H+ + NADPH ⇌ NADP+ + Shikimate in the cytosol. Shikimate dehydrogenase (EC 1.1.1.282), encoded by WP_061496480.1 or WP_061502085.1.
- ATP + Shikimate → ADP + H+ + Shikimate 5-phosphate in the cytosol. Shikimate kinase (EC 2.7.1.71), encoded by WP_061500699.1 or WP_082792486.1.
- Phosphoenolpyruvate + Shikimate 5-phosphate ⇌ 5-O-(1-Carboxyvinyl)-3-phosphoshikimate + Phosphate in the cytosol. 3-phosphoshikimate 1-carboxyvinyltransferase (EC 2.5.1.19), encoded by WP_061502359.1 or WP_061502360.1.
- 5-O-(1-Carboxyvinyl)-3-phosphoshikimate → Chorismate + Phosphate in the cytosol. Chorismate synthase (EC 4.2.3.5), encoded by WP_061502487.1.
- Chorismate + L-Glutamine → Anthranilate + L-Glutamate + H+ + Pyruvate in the cytosol. Anthranilate synthase (EC 4.1.3.27), encoded by WP_061495918.1 or WP_061503774.1 or (WP_061499565.1 and WP_061499568.1).
- Anthranilate + 5-Phospho-alpha-D-ribose 1-diphosphate → Diphosphate + N-(5-Phospho-D-ribosyl)anthranilate in the cytosol. Anthranilate phosphoribosyltransferase (EC 2.4.2.18), encoded by WP_061495918.1 or WP_061499575.1.
- N-(5-Phospho-D-ribosyl)anthranilate → 1-(2-Carboxyphenylamino)-1-deoxy-D-ribulose 5-phosphate in the cytosol. Phosphoribosylanthranilate isomerase (irreversible) (EC 5.3.1.24), encoded by WP_061496143.1.
- 1-(2-Carboxyphenylamino)-1-deoxy-D-ribulose 5-phosphate + H+ → C'-(3-Indolyl)-glycerol 3-phosphate + CO2 + H2O in the cytosol. Indole-3-glycerol-phosphate synthase (EC 4.1.1.48), encoded by WP_061499578.1.
- C'-(3-Indolyl)-glycerol 3-phosphate + L-Serine → Glyceraldehyde 3-phosphate + H2O + L-Tryptophan in the cytosol. Tryptophan synthase (indoleglycerol phosphate) (EC 4.2.1.20), encoded by WP_061496145.1 and WP_061496147.1.
- C'-(3-Indolyl)-glycerol 3-phosphate → Glyceraldehyde 3-phosphate + Indole in the cytosol. Tryptophan synthase (indoleglycerol phosphate) (EC 4.2.1.20), encoded by WP_061496147.1.
- Indole + L-Serine → H2O + L-Tryptophan in the cytosol. Tryptophan synthase (indole) (EC 4.2.1.20), encoded by WP_061496145.1.
- 2-Oxoglutarate + L-Phenylalanine ⇌ L-Glutamate + Phenylpyruvate in the cytosol. Phenylalanine transaminase (EC 2.6.1.9), encoded by WP_061495244.1 or WP_061495885.1 or WP_061499292.1 or WP_061499850.1 or WP_061500357.1 or WP_061500737.1 or WP_061503179.1 or WP_061503379.1.
- 2-Oxoglutarate + L-Tyrosine ⇌ 3-(4-Hydroxyphenyl)pyruvate + L-Glutamate in the cytosol. Tyrosine transaminase (EC 2.6.1.1, 2.6.1.5, 2.6.1.57), encoded by WP_061495885.1 or WP_061500737.1 or WP_061503179.1 or WP_061503379.1.
- 3-(4-Hydroxyphenyl)pyruvate + CoA + Ferredoxin (oxidized form 4:2) ⇌ CO2 + H+ + 4 Hydroxyphenylacetyl CoA C29H42N7O18P3S + Ferredoxin (reduced form 4:2) in the cytosol. Indolepyruvate ferredoxin oxidoreductase (hydroxyphenylpyvurate), no gene assigned.
- CoA + Phenylpyruvate + Ferredoxin (oxidized form 4:2) ⇌ CO2 + H+ + Phenylacetyl-CoA + Ferredoxin (reduced form 4:2) in the cytosol. Indolepyruvate ferredoxin oxidoreductase (phenylpyvurate), no gene assigned.
- Chorismate → Prephenate in the cytosol. Chorismate mutase (EC 5.4.99.5), encoded by WP_061501214.1 or WP_061502363.1.
- NAD+ + Prephenate → 3-(4-Hydroxyphenyl)pyruvate + CO2 + NADH in the cytosol. Prephenate dehydrogenase (EC 1.3.1.12), encoded by WP_061501214.1 or WP_061502360.1.
- H+ + Prephenate → CO2 + H2O + Phenylpyruvate in the cytosol. Prephenate dehydratase (EC 4.2.1.91), encoded by WP_061501214.1 or WP_061502363.1.

Genes: WP_061495918.1, WP_061499575.1, WP_061503774.1, WP_061499565.1, WP_061499568.1, WP_061501214.1, WP_061502363.1, WP_061502487.1, WP_061496463.1, WP_061500423.1, WP_061500701.1, WP_061495813.1, WP_061503591.1, WP_061503911.1, WP_061499578.1, WP_061495244.1, WP_061495885.1, WP_061499292.1, WP_061499850.1, WP_061500357.1, WP_061500737.1, WP_061503179.1, WP_061503379.1, WP_061502360.1, WP_061496143.1, WP_061502359.1, WP_061496480.1, WP_061502085.1, WP_061500699.1, WP_082792486.1, WP_061496145.1, WP_061496147.1

Subsystem: Tyrosine, Tryptophan, and Phenylalanine Metabolism